MapMan bin: Enzyme classification > EC_1 oxidoreductases > EC_1.2 oxidoreductase acting on aldehyde or oxo group of donor
Species: Chlamydomonas reinhardtii
Database: MapMan bin assignment (PLAZA 5.0)
Identifier: 50.1.2
Parent bin: Enzyme classification > EC_1 oxidoreductases

Genes assigned to this bin (6):
- CHLRE_12g539900v5 (uncharacterized protein)
- CHLRE_08g381702v5 (uncharacterized protein)
- CHLRE_01g033350v5 (uncharacterized protein)
- CHLRE_07g354200v5 (uncharacterized protein)
- CHLRE_12g485150v5 (uncharacterized protein)
- CHLRE_12g500150v5 (uncharacterized protein)
